1-deoxy-D-xylulose 5-phosphate biosynthesis in Duncaniella dubosii

Class: Metabolic intermediate biosynthesis. Proteins placed by automatic annotation (unreviewed entries).

Sub-pathway: 1-deoxy-D-xylulose 5-phosphate from D-glyceraldehyde 3-phosphate and pyruvate
Step 1 of 1: 1-deoxy-D-xylulose-5-phosphate synthase (EC 2.2.1.7). Genes: dxs (E7747_01920, A0A4P7W013)
  D-glyceraldehyde 3-phosphate + pyruvate + H(+) = 1-deoxy-D-xylulose 5-phosphate + CO2 [RHEA:12605]
